Urea cycle in Trachymyrmex septentrionalis

Class: Nitrogen metabolism. Proteins placed by automatic annotation (unreviewed entries).

Sub-pathway: L-ornithine and urea from L-arginine
Step 1 of 1: arginase (EC 3.5.3.1). Genes: ALC56_13124 (A0A195EXL9)
  L-arginine + H2O = urea + L-ornithine [RHEA:20569]

Not placed at a step:
Other members. Genes: ALC56_00127 (A0A195FYC0)
